# Fatty acid degradation - Halosimplex pelagicum
KEGG pathway hpel00071
Organism: Halosimplex pelagicum (Prokaryotes > Archaea > Methanobacteriota > Halosimplex)
Projected from a reference pathway through KEGG orthologs, so not all of it need apply to this organism.
Class: Metabolism > Lipid metabolism

Reactions:
- 3-Oxopalmitoyl-CoA <=> Tetradecanoyl-CoA + Acetyl-CoA. Tetradecanoyl-CoA + Acetyl-CoA <=> CoA + 3-Oxopalmitoyl-CoA (R03991, EC 2.3.1.16). Catalysed by acetyl-CoA acyltransferase: HZS54_24905.
- 3-Oxotetradecanoyl-CoA <=> Lauroyl-CoA + Acetyl-CoA. Lauroyl-CoA + Acetyl-CoA <=> CoA + 3-Oxotetradecanoyl-CoA (R03858, EC 2.3.1.16). Catalysed by acetyl-CoA acyltransferase: HZS54_24905.
- 3-Oxododecanoyl-CoA <=> Decanoyl-CoA + Acetyl-CoA. Decanoyl-CoA + Acetyl-CoA <=> CoA + 3-Oxododecanoyl-CoA (R04742, EC 2.3.1.16). Catalysed by acetyl-CoA acyltransferase: HZS54_24905.
- 3-Oxodecanoyl-CoA <=> Octanoyl-CoA + Acetyl-CoA. Octanoyl-CoA + Acetyl-CoA <=> CoA + 3-Oxodecanoyl-CoA (R03778, EC 2.3.1.16). Catalysed by acetyl-CoA acyltransferase: HZS54_24905.
- 3-Oxooctanoyl-CoA <=> Hexanoyl-CoA + Acetyl-CoA. Hexanoyl-CoA + Acetyl-CoA <=> CoA + 3-Oxooctanoyl-CoA (R04747, EC 2.3.1.16). Catalysed by acetyl-CoA acyltransferase: HZS54_24905.
- Hexanoyl-CoA => trans-Hex-2-enoyl-CoA. Hexanoyl-CoA + FAD <=> trans-Hex-2-enoyl-CoA + FADH2 (R04751, EC 1.3.8.1). Catalysed by butyryl-CoA dehydrogenase: HZS54_21305.
- 3-Oxohexanoyl-CoA <=> Butanoyl-CoA + Acetyl-CoA. Acetyl-CoA + Butanoyl-CoA <=> CoA + 3-Oxohexanoyl-CoA (R01177, EC 2.3.1.16, 2.3.1.9). Catalysed by acetyl-CoA C-acetyltransferase: HZS54_13595, HZS54_18640, HZS54_23355; acetyl-CoA acyltransferase: HZS54_24905.
- Butanoyl-CoA => Crotonoyl-CoA. Butanoyl-CoA + FAD <=> FADH2 + Crotonoyl-CoA (R01175, EC 1.3.8.1). Catalysed by butyryl-CoA dehydrogenase: HZS54_21305.
- Acetoacetyl-CoA <=> Acetyl-CoA. 2 Acetyl-CoA <=> CoA + Acetoacetyl-CoA (R00238, EC 2.3.1.16, 2.3.1.9). Catalysed by acetyl-CoA C-acetyltransferase: HZS54_13595, HZS54_18640, HZS54_23355; acetyl-CoA acyltransferase: HZS54_24905.
- Hexadecanoic acid <=> Palmitoyl-CoA. ATP + Hexadecanoic acid + CoA <=> AMP + Palmitoyl-CoA + Diphosphate (R01280, EC 6.2.1.3). Catalysed by long-chain-fatty-acid---CoA ligase: HZS54_22035.
- Glutaryl-CoA => Crotonoyl-CoA. Glutaryl-CoA + FAD <=> FADH2 + Crotonoyl-CoA + CO2 (R02487, EC 1.3.8.6). Catalysed by glutaryl-CoA dehydrogenase: HZS54_01805.
- Primary alcohol <=> Aldehyde. Primary alcohol + NAD+ <=> Aldehyde + NADH + H+ (R00623, EC 1.1.1.1). Catalysed by alcohol dehydrogenase, propanol-preferring: HZS54_02815, HZS54_18180.
- Aldehyde <=> Fatty acid. Aldehyde + NAD+ + H2O <=> Fatty acid + NADH + H+ (R00631, EC 1.2.1.3). Catalysed by aldehyde dehydrogenase (NAD+): HZS54_17530, HZS54_18920.

Modules complete in this genome:
- beta-Oxidation, acyl-CoA synthesis (M00086)
